COL3A1
Organism: Gallus gallus
Protein name: Collagen alpha-1(III) chain (Fragments)

Receptors in cell-cell communication lists:
1. ADGRG1: listed by ConnectomeDB2025; inferred from the human pair; PMID 21768377
2. CHIR-IG1-5: listed by ConnectomeDB2025; inferred from the human pair; PMID 21841309
3. DDR1: listed by ConnectomeDB2025; inferred from the human pair; PMID 9659900
4. DDR2: listed by ConnectomeDB2025; inferred from the human pair; PMID 9659900
5. ITGA1 (Integrin alpha-1 (Fragment)): listed by ConnectomeDB2025; inferred from the human pair; PMID 16043429
6. ITGA2: listed by ConnectomeDB2025; inferred from the human pair; PMID 14970208, 16043429, 33026975
7. ITGB1 (Integrin beta-1): listed by ConnectomeDB2025; inferred from the human pair; PMID 14970208